UDP-N-acetyl-alpha-D-glucosamine biosynthesis in Arthrobacter wenxiniae

Class: Nucleotide-sugar biosynthesis. Proteins placed by automatic annotation (unreviewed entries).

Sub-pathway: UDP-N-acetyl-alpha-D-glucosamine from N-acetyl-alpha-D-glucosamine 1-phosphate
Step 1 of 1: UDP-N-acetylglucosamine diphosphorylase (EC 2.7.7.23); glucosamine-1-phosphate N-acetyltransferase (EC 2.3.1.157). Genes: glmU (G6034_05745, A0A7Y7LZ61)
  N-acetyl-alpha-D-glucosamine 1-phosphate + UTP + H(+) = UDP-N-acetyl-alpha-D-glucosamine + diphosphate [RHEA:13509]
  alpha-D-glucosamine 1-phosphate + acetyl-CoA = N-acetyl-alpha-D-glucosamine 1-phosphate + CoA + H(+) [RHEA:13725]
